A KEGG organism pathway
Organism: Vibrio tapetis subsp. tapetis (Prokaryotes > Bacteria > other Gammaproteobacteria > Vibrio)
Projected from a reference pathway through KEGG orthologs, so not all of it need apply to this organism.

[Reactions]
Succinate + Quinone => Fumarate + Hydroquinone. Quinone + Succinate <=> Hydroquinone + Fumarate (R02164, EC 1.3.5.1). Catalysed by succinate dehydrogenase flavoprotein subunit: sdhA (A1269); succinate dehydrogenase iron-sulfur subunit: sdhB (A1268); succinate dehydrogenase cytochrome b subunit: sdhC (A1271); succinate dehydrogenase membrane anchor subunit: sdhD (A1270); succinate dehydrogenase flavoprotein subunit: frdA (A2828); succinate dehydrogenase iron-sulfur subunit: frdB (A2829); succinate dehydrogenase subunit C: frdC (A2830); succinate dehydrogenase subunit D: frdD (A2831).

[Other genes on the map]
ndh (A1736): respiratory NADH dehydrogenase 2/cupric reductase [K03885; EC 1.6.5.9]
petA (A0220): Ubiquinol-cytochrome c reductase iron-sulfur subunit [K00411; EC 7.1.1.8]
petB (A0221): Cytochrome b [K00412]
petC (A0222): Cytochrome c1 [K00413]
cyoE (B1043): Protoheme IX farnesyltransferase [K02257; EC 2.5.1.141]
B1038: putative Cytochrome c oxidase, subunit III [K02276; EC 7.1.1.9]
ctaD (B1036): putative cytochrome c oxidase subunit 1 [K02274; EC 7.1.1.9]
B1035: Cytochrome c oxidase subunit 2 [K02275; EC 7.1.1.9]
B1037: putative Cytochrome c oxidase assembly protein CtaG/Cox11 [K02258]
B1042: putative Cytochrome oxidase assembly protein (COX15-CtaA) [K02259; EC 1.17.99.9]
fixN (A0647): Cytochrome c oxidase subunit 1 homolog, bacteroid [K00404; EC 7.1.1.9]
A0648: Cytochrome c oxidase, subunit CcoO [K00405]
A0649: Cytochrome c oxidase, cbb3-type, CcoQ subunit [K00407]
ccoP (A0650): Cbb3-type cytochrome c oxidase subunit CcoP2 [K00406]
cydA (A1017): cytochrome d terminal oxidase, polypeptide subunit I [K00425; EC 7.1.1.7]
cydA (A0322): cytochrome d terminal oxidase, polypeptide subunit I [K00425; EC 7.1.1.7]
cydB (A1016): cytochrome d terminal oxidase, subunit II [K00426; EC 7.1.1.7]
cydB (A0321): cytochrome d terminal oxidase, subunit II [K00426; EC 7.1.1.7]
A0320: conserved exported protein of unknown function [K00424; EC 7.1.1.7]
atpA (A3279): membrane-bound ATP synthase, F1 sector, alpha-subunit [K02111; EC 7.1.2.2, 7.2.2.1]
atpD (A3281): membrane-bound ATP synthase, F1 sector, beta-subunit [K02112; EC 7.1.2.2, 7.2.2.1]
atpG (A3280): membrane-bound ATP synthase, F1 sector, gamma-subunit [K02115]
atpH (A3278): F1 sector of membrane-bound ATP synthase, delta subunit [K02113]
atpC (A3282): F1 sector of membrane-bound ATP synthase, epsilon subunit [K02114]
atpB (A3275): F0 sector of membrane-bound ATP synthase, subunit a [K02108]
atpF (A3277): F0 sector of membrane-bound ATP synthase, subunit b [K02109]
atpE (A3276): membrane-bound ATP synthase, F0 sector, subunit c [K02110]
B0538: Manganese-dependent inorganic pyrophosphatase [K15986; EC 3.6.1.1]
A0305: putative manganese-dependent inorganic pyrophosphatase [K15986; EC 3.6.1.1]
ppk (A2512): polyphosphate kinase, component of RNA degradosome [K00937; EC 2.7.4.1]

The pathway described above: Oxidative phosphorylation - Vibrio tapetis subsp. tapetis
KEGG pathway vta00190
Class: Metabolism > Energy metabolism

[Modules complete in this genome]
Fumarate reductase, prokaryotes (M00150)
Cytochrome c oxidase, cbb3-type (M00156)
Cytochrome bd ubiquinol oxidase (M00153)
Succinate dehydrogenase, prokaryotes (M00149)
Cytochrome bc1 complex respiratory unit (M00151)
Cytochrome c oxidase, prokaryotes (M00155)
F-type ATPase, prokaryotes and chloroplasts (M00157)
